Heme O biosynthesis in Actinomadura coerulea

Class: Porphyrin-containing compound metabolism. Proteins placed by automatic annotation (unreviewed entries).

Sub-pathway: heme O from protoheme
Step 1 of 1: heme o synthase (EC 2.5.1.141). Genes: ctaB (BKA00_002175, A0A7X0FYN7)
  heme b + (2E,6E)-farnesyl diphosphate + H2O = Fe(II)-heme o + diphosphate [RHEA:28070]
